Pathway: RNA degradation - Comamonas endophytica
KEGG pathway cenp03018
Organism: Comamonas endophytica (Prokaryotes > Bacteria > Betaproteobacteria > Comamonas)
Projected from a reference pathway through KEGG orthologs, so not all of it need apply to this organism.
Class: Genetic Information Processing > Folding, sorting and degradation

Genes
  M9799_05205: RNA pyrophosphohydrolase [K08311; EC 3.6.1.-]
  M9799_04405: Rne/Rng family ribonuclease [K08300; EC 3.1.26.12]
  eno (M9799_03705): phosphopyruvate hydratase [K01689; EC 4.2.1.11]
  pnp (M9799_03965): polyribonucleotide nucleotidyltransferase [K00962; EC 2.7.7.8]
  M9799_01595: DEAD/DEAH box helicase [K11927; EC 5.6.2.7]
  M9799_12565: DEAD/DEAH box helicase [K11927; EC 5.6.2.7]
  M9799_14020: DEAD/DEAH box helicase [K11927; EC 5.6.2.7]
  rnr (M9799_02875): ribonuclease R [K12573; EC 3.1.13.1]
  recQ (M9799_07990): DNA helicase RecQ [K03654; EC 5.6.2.4]
  M9799_16930: RecQ family ATP-dependent DNA helicase [K03654; EC 5.6.2.4]
  M9799_19670: RecQ family ATP-dependent DNA helicase [K03654; EC 5.6.2.4]
  rho (M9799_02650): transcription termination factor Rho [K03628]
  dnaK (M9799_04165): molecular chaperone DnaK [K04043]
  groL (M9799_05805): chaperonin GroEL [K04077; EC 5.6.1.7]
  hfq (M9799_03340): RNA chaperone Hfq [K03666]
  ppk1 (M9799_02715): polyphosphate kinase 1 [K00937; EC 2.7.4.1]
  ppk2 (M9799_18615): polyphosphate kinase 2 [K22468; EC 2.7.4.34]
  pcnB (M9799_12725): polynucleotide adenylyltransferase PcnB [K00970; EC 2.7.7.19]
